Organism: Diaphorobacter aerolatus. Proteins placed by automatic annotation (unreviewed entries).

Sub-pathway: L-histidine from 5-phospho-alpha-D-ribose 1-diphosphate
Step 1 of 9: ATP phosphoribosyltransferase (EC 2.4.2.17). Genes: hisG (H9K75_07440, A0A7H0GN81)
  1-(5-phospho-beta-D-ribosyl)-ATP + diphosphate = 5-phospho-alpha-D-ribose 1-diphosphate + ATP [RHEA:18473]
Step 2 of 9: phosphoribosyl-ATP diphosphatase (EC 3.6.1.31). Genes: hisE (H9K75_07340, A0A7H0GN63)
  1-(5-phospho-beta-D-ribosyl)-ATP + H2O = 1-(5-phospho-beta-D-ribosyl)-5'-AMP + diphosphate + H(+) [RHEA:22828]
Step 3 of 9: phosphoribosyl-AMP cyclohydrolase (EC 3.5.4.19); phosphoribosyl-ATP diphosphatase (EC 3.6.1.31). Genes: hisI (H9K75_07345, A0A7H0GN64)
  1-(5-phospho-beta-D-ribosyl)-5'-AMP + H2O = 1-(5-phospho-beta-D-ribosyl)-5-[(5-phospho-beta-D-ribosylamino)methylideneamino]imidazole-4-carboxamide [RHEA:20049]
  1-(5-phospho-beta-D-ribosyl)-ATP + H2O = 1-(5-phospho-beta-D-ribosyl)-5'-AMP + diphosphate + H(+) [RHEA:22828]
Step 4 of 9: 1-(5-phosphoribosyl)-5-[(5-phosphoribosylamino)methylideneamino]imidazole-4-carboxamide isomerase (EC 5.3.1.16). Genes: hisA (H9K75_07400, A0A7H0GN74)
  1-(5-phospho-beta-D-ribosyl)-5-[(5-phospho-beta-D-ribosylamino)methylideneamino]imidazole-4-carboxamide = 5-[(5-phospho-1-deoxy-D-ribulos-1-ylimino)methylamino]-1-(5-phospho-beta-D-ribosyl)imidazole-4-carboxamide [RHEA:15469]
Step 5 of 9: imidazole glycerol-phosphate synthase (EC 4.3.2.10). Genes: hisF (H9K75_07385, A0A7H0GN72)
  5-[(5-phospho-1-deoxy-D-ribulos-1-ylimino)methylamino]-1-(5-phospho-beta-D-ribosyl)imidazole-4-carboxamide + L-glutamine = D-erythro-1-(imidazol-4-yl)glycerol 3-phosphate + 5-amino-1-(5-phospho-beta-D-ribosyl)imidazole-4-carboxamide + L-glutamate + H(+) [RHEA:24793]
Step 6 of 9: imidazoleglycerol-phosphate dehydratase (EC 4.2.1.19). Genes: hisB (H9K75_07410, A0A7H0GN75)
  D-erythro-1-(imidazol-4-yl)glycerol 3-phosphate = 3-(imidazol-4-yl)-2-oxopropyl phosphate + H2O [RHEA:11040]
Step 7 of 9: histidinol-phosphate transaminase (EC 2.6.1.9). Genes: hisC (H9K75_07415, A0A7H0GN76)
  L-histidinol phosphate + 2-oxoglutarate = 3-(imidazol-4-yl)-2-oxopropyl phosphate + L-glutamate [RHEA:23744]
Step 9 of 9: histidinol dehydrogenase (EC 1.1.1.23). Genes: hisD (H9K75_07435, A0A7H0GN80)
  L-histidinol + 2 NAD(+) + H2O = L-histidine + 2 NADH + 3 H(+) [RHEA:20641]

Not placed at a step:
Other members. Genes: hisZ (H9K75_19120, A0A7H0GIL9)

Pathway: L-histidine biosynthesis (amino-acid biosynthesis) in Diaphorobacter aerolatus.
